# Cysteine and methionine metabolism - Archaeon GW2011_AR20
KEGG pathway arg00270
Organism: Archaeon GW2011_AR20 (Prokaryotes > Archaea > unclassified Archaea)
Derived from the reference map by orthology, which does not show that the pathway is active here.
Only part of this genome's gene assignments is listed here.
Class: Metabolism > Amino acid metabolism

[Reactions]
S-Adenosyl-L-methionine => S-Adenosyl-L-homocysteine. S-Adenosyl-L-methionine + DNA cytosine <=> S-Adenosyl-L-homocysteine + 5-Methylcytosine in DNA (R04858, EC 2.1.1.37). Catalysed by DNA (cytosine-5)-methyltransferase 1: QT11_C0001G0046, QT11_C0001G0050.
